Organism: Dracunculus medinensis. Proteins placed by automatic annotation (unreviewed entries).

Member: tRNA carboxymethyluridine synthase (EC 2.3.1.311). Genes: DME_LOCUS942 (A0A158Q4Y3)
  uridine(34) in tRNA + acetyl-CoA + S-adenosyl-L-methionine + H2O = 5-(carboxymethyl)uridine(34) in tRNA + 5'-deoxyadenosine + L-methionine + CoA + 2 H(+) [RHEA:61020]
Other members. Genes: DME_LOCUS4954 (A0A0N4U1T8), DME_LOCUS5652 (A0A0N4U3I7), DME_LOCUS8146 (A0A0N4UAR9), DME_LOCUS9178 (A0A0N4UDG7), DME_LOCUS9913 (A0A0N4UI32), DME_LOCUS2343 (A0A0N4UKN8)

Pathway: 5-methoxycarbonylmethyl-2-thiouridine-tRNA biosynthesis (trna modification) in Dracunculus medinensis.
